Molybdopterin biosynthesis in Halalkalibacter krulwichiae AM31D

Genome GCF_002109385.1 (Bacilli); 11 of 12 orthologous groups present.

- ModA, ABC-type molybdate transport system, periplasmic component (COG0725): BkAM31D_RS21220 (WP_066160189.1, 266 aa)
- ModB, ABC-type molybdate transport system, permease component (COG4149): BkAM31D_RS24025 (WP_066160191.1, 228 aa)
- MoaA, GTP 3',8-cyclase MoaA (COG2896; EC 4.1.99.22): BkAM31D_RS03660 (WP_276565216.1, 338 aa)
  GTP + AH2 + S-adenosyl-L-methionine = (8S)-3',8-cyclo-7,8-dihydroguanosine 5'-triphosphate + 5'-deoxyadenosine + L-methionine + A + H(+)
- MoaC, Molybdenum cofactor biosynthesis enzyme MoaC (COG0315; EC 4.6.1.17): BkAM31D_RS01370 (WP_066158542.1, 161 aa)
  (8S)-3',8-cyclo-7,8-dihydroguanosine 5'-triphosphate = cyclic pyranopterin phosphate + diphosphate
- MoaE, Molybdopterin synthase catalytic subunit MoaE (COG0314; EC 2.8.1.12): BkAM31D_RS03675 (WP_066156117.1, 157 aa)
  2 [molybdopterin-synthase sulfur-carrier protein]-C-terminal-Gly-aminoethanethioate + cyclic pyranopterin phosphate + H2O = molybdopterin + 2 [molybdopterin-synthase sulfur-carrier protein]-C-terminal Gly-Gly + 2 H(+)
- MoaD, Molybdopterin synthase sulfur carrier subunit MoaD (COG1977; EC 2.8.1.12): BkAM31D_RS03680 (WP_066156114.1, 78 aa)
  2 [molybdopterin-synthase sulfur-carrier protein]-C-terminal-Gly-aminoethanethioate + cyclic pyranopterin phosphate + H2O = molybdopterin + 2 [molybdopterin-synthase sulfur-carrier protein]-C-terminal Gly-Gly + 2 H(+)
- MobA, Molybdopterin-guanine dinucleotide biosynthesis protein A (COG0746; EC 2.7.7.77): BkAM31D_RS03650 (WP_066156130.1, 191 aa), BkAM31D_RS11165 (WP_066149091.1, 198 aa)
  Mo-molybdopterin + GTP + H(+) = Mo-molybdopterin guanine dinucleotide + diphosphate
- MobB, Molybdopterin-guanine dinucleotide biosynthesis adapter protein (COG1763): BkAM31D_RS03670 (WP_235820481.1, 149 aa)
- ThiF, Molybdopterin biosynthesis adenylyltransferase (COG0476; EC 2.7.7.80): BkAM31D_RS05250 (WP_066153746.1, 338 aa)
  [molybdopterin-synthase sulfur-carrier protein]-C-terminal Gly-Gly + ATP + H(+) = [molybdopterin-synthase sulfur-carrier protein]-C-terminal Gly-Gly-AMP + diphosphate
- MoeA, Molybdopterin Mo-transferase (COG0303; EC 2.10.1.1): BkAM31D_RS03665 (WP_066156122.1, 430 aa)
  adenylyl-molybdopterin + molybdate = Mo-molybdopterin + AMP + H(+)
- MoaB, Molybdopterin adenylyltransferase MoaB/MogA (COG0521; EC 2.7.7.75): BkAM31D_RS03655 (WP_066156125.1, 164 aa), BkAM31D_RS08285 (WP_066152029.1, 172 aa), BkAM31D_RS16540 (WP_066153091.1, 175 aa)
  molybdopterin + ATP + H(+) = adenylyl-molybdopterin + diphosphate
Not found in this genome: ModC (COG4148)
